Pathway: Citrate cycle (TCA cycle) - Mycobacterium marseillense
KEGG pathway mmal00020
Organism: Mycobacterium marseillense (Prokaryotes > Bacteria > Actinomycetota > Mycobacterium)
Genes are placed on KEGG's reference pathway by orthology. The organism may not use every step.
Class: Metabolism > Carbohydrate metabolism

The citrate cycle (TCA cycle, Krebs cycle) is an important aerobic pathway for the final steps of the oxidation of carbohydrates and fatty acids. The cycle starts with acetyl-CoA, the activated form of acetate, derived from glycolysis and pyruvate oxidation for carbohydrates and from beta oxidation of fatty acids. The two-carbon acetyl group in acetyl-CoA is transferred to the four-carbon compound of oxaloacetate to form the six-carbon compound of citrate. In a series of reactions two carbons in citrate are oxidized to CO2 and the reaction pathway supplies NADH for use in the oxidative phosphorylation and other metabolic processes. The pathway also supplies important precursor metabolites including 2-oxoglutarate. At the end of the cycle the remaining four-carbon part is transformed back to oxaloacetate. According to the genome sequence data, many organisms seem to lack genes for the full cycle, but contain genes for specific segments.

## Citrate cycle (TCA cycle, Krebs cycle) (module M00009, complete in this genome)
1) Acetyl-CoA + Oxaloacetate <=> Citrate. Citrate + CoA <=> Acetyl-CoA + H2O + Oxaloacetate (R00351, EC 2.3.3.1). Catalysed by citrate synthase: CKJ54_04400, CKJ54_04415, CKJ54_01430.
2) Citrate <=> Isocitrate. Citrate <=> cis-Aconitate + H2O (R01325, EC 4.2.1.3). Catalysed by aconitate hydratase: acnA (CKJ54_14440), CKJ54_09845. Then: Isocitrate <=> cis-Aconitate + H2O (R01900, EC 4.2.1.3). Catalysed by aconitate hydratase: acnA, CKJ54_09845. Alternatively: Citrate <=> Isocitrate (R01324, EC 4.2.1.3). Catalysed by aconitate hydratase: acnA, CKJ54_09845.
3) Isocitrate => 2-Oxoglutarate. Isocitrate + NADP+ <=> Oxalosuccinate + NADPH + H+ (R01899, EC 1.1.1.42). Catalysed by isocitrate dehydrogenase: CKJ54_19970, CKJ54_19975. Then: Oxalosuccinate <=> 2-Oxoglutarate + CO2 (R00268, EC 1.1.1.42). Catalysed by isocitrate dehydrogenase: CKJ54_19970, CKJ54_19975. Alternatively: Isocitrate + NADP+ <=> 2-Oxoglutarate + CO2 + NADPH + H+ (R00267, EC 1.1.1.42). Catalysed by isocitrate dehydrogenase: CKJ54_19970, CKJ54_19975.
4) 2-Oxoglutarate + Enzyme N6-(lipoyl)lysine => [Dihydrolipoyllysine-residue succinyltransferase] S-succinyldihydrolipoyllysine. 2-Oxoglutarate + Thiamin diphosphate <=> 3-Carboxy-1-hydroxypropyl-ThPP + CO2 (R00621, EC 1.2.4.2). Catalysed by multifunctional 2-oxoglutarate metabolism enzyme: CKJ54_06300. Then: 3-Carboxy-1-hydroxypropyl-ThPP + Enzyme N6-(lipoyl)lysine <=> [Dihydrolipoyllysine-residue succinyltransferase] S-succinyldihydrolipoyllysine + Thiamin diphosphate (R03316, EC 1.2.4.2). Catalysed by multifunctional 2-oxoglutarate metabolism enzyme: CKJ54_06300. Alternatively: 2-Oxoglutarate + Enzyme N6-(lipoyl)lysine <=> [Dihydrolipoyllysine-residue succinyltransferase] S-succinyldihydrolipoyllysine + CO2 (R01700, EC 1.2.4.2). Catalysed by multifunctional 2-oxoglutarate metabolism enzyme: CKJ54_06300.
5) [Dihydrolipoyllysine-residue succinyltransferase] S-succinyldihydrolipoyllysine <=> Succinyl-CoA + Enzyme N6-(dihydrolipoyl)lysine. Succinyl-CoA + Enzyme N6-(dihydrolipoyl)lysine <=> CoA + [Dihydrolipoyllysine-residue succinyltransferase] S-succinyldihydrolipoyllysine (R02570, EC 2.3.1.61). Catalysed by multifunctional 2-oxoglutarate metabolism enzyme: CKJ54_06300.
6) Enzyme N6-(dihydrolipoyl)lysine <=> Enzyme N6-(lipoyl)lysine. Enzyme N6-(dihydrolipoyl)lysine + NAD+ <=> Enzyme N6-(lipoyl)lysine + NADH + H+ (R07618, EC 1.8.1.4). Catalysed by dihydrolipoyl dehydrogenase: lpdA (CKJ54_21785).
Alternative to steps 4-5: 2-Oxoglutarate <=> Succinyl-CoA. 2 Reduced ferredoxin + Succinyl-CoA + CO2 + 2 H+ <=> 2 Oxidized ferredoxin + 2-Oxoglutarate + CoA (R01197, EC 1.2.7.11, 1.2.7.3). Catalysed by 2-oxoglutarate/2-oxoacid ferredoxin oxidoreductase subunit alpha: CKJ54_07635; 2-oxoglutarate/2-oxoacid ferredoxin oxidoreductase subunit beta: CKJ54_07640.
7) Succinyl-CoA <=> Succinate. ATP + Succinate + CoA <=> ADP + Orthophosphate + Succinyl-CoA (R00405, EC 6.2.1.5). Catalysed by succinyl-CoA synthetase alpha subunit: CKJ54_04690; succinyl-CoA synthetase beta subunit: CKJ54_04685.
8) Succinate <=> Fumarate. Quinone + Succinate <=> Hydroquinone + Fumarate (R02164, EC 1.3.5.1). Catalysed by succinate dehydrogenase flavoprotein subunit: CKJ54_19900, CKJ54_22960; succinate dehydrogenase iron-sulfur subunit: CKJ54_19905, CKJ54_22965; succinate dehydrogenase cytochrome b subunit: sdhC (CKJ54_19890); succinate dehydrogenase membrane anchor subunit: CKJ54_19895.
9) Fumarate <=> (S)-Malate. (S)-Malate <=> Fumarate + H2O (R01082, EC 4.2.1.2). Catalysed by fumarate hydratase, class II: aspA (CKJ54_05485).
10) (S)-Malate => Oxaloacetate. (S)-Malate + NAD+ <=> Oxaloacetate + NADH + H+ (R00342, EC 1.1.1.37). Catalysed by malate dehydrogenase: CKJ54_06275. Alternatively: (S)-Malate + Quinone <=> Oxaloacetate + Hydroquinone (R00361, EC 1.1.5.4). Catalysed by malate dehydrogenase (quinone): mqo (CKJ54_16625).

## Pyruvate oxidation, pyruvate => acetyl-CoA (module M00307, complete in this genome)
1) Pyruvate + Thiamin diphosphate => 2-(alpha-Hydroxyethyl)thiamine diphosphate. Pyruvate + Thiamin diphosphate <=> 2-(alpha-Hydroxyethyl)thiamine diphosphate + CO2 (R00014, EC 1.2.4.1). Catalysed by pyruvate dehydrogenase E1 component: aceE (CKJ54_09745).
2) 2-(alpha-Hydroxyethyl)thiamine diphosphate + Enzyme N6-(lipoyl)lysine <=> [Dihydrolipoyllysine-residue acetyltransferase] S-acetyldihydrolipoyllysine + Thiamin diphosphate (R03270, EC 1.2.4.1). Catalysed by pyruvate dehydrogenase E1 component: aceE.
3) [Dihydrolipoyllysine-residue acetyltransferase] S-acetyldihydrolipoyllysine <=> Acetyl-CoA + Enzyme N6-(dihydrolipoyl)lysine. Acetyl-CoA + Enzyme N6-(dihydrolipoyl)lysine <=> CoA + [Dihydrolipoyllysine-residue acetyltransferase] S-acetyldihydrolipoyllysine (R02569, EC 2.3.1.12). Catalysed by pyruvate dehydrogenase E2 component (dihydrolipoyllysine-residue acetyltransferase): sucB (CKJ54_09975).
Alternative to steps 1-3: Pyruvate => Acetyl-CoA. Pyruvate + CoA + NAD+ <=> Acetyl-CoA + CO2 + NADH + H+ (R00209, EC 1.2.1.104). Catalysed by pyruvate dehydrogenase E1 component: aceE; dihydrolipoyl dehydrogenase: lpdA; pyruvate dehydrogenase E2 component (dihydrolipoyllysine-residue acetyltransferase): sucB. Alternatively: 2 Reduced ferredoxin + Acetyl-CoA + CO2 + 2 H+ <=> 2 Oxidized ferredoxin + Pyruvate + CoA (R01196, EC 1.2.7.11). Catalysed by 2-oxoglutarate/2-oxoacid ferredoxin oxidoreductase subunit alpha: CKJ54_07635; 2-oxoglutarate/2-oxoacid ferredoxin oxidoreductase subunit beta: CKJ54_07640.
4) Enzyme N6-(dihydrolipoyl)lysine <=> Enzyme N6-(lipoyl)lysine. Reaction R07618 (lpdA), as in step 6 of module M00009.

## Further reactions
Oxaloacetate => Phosphoenolpyruvate. GTP + Oxaloacetate <=> GDP + Phosphoenolpyruvate + CO2 (R00431, EC 4.1.1.32). Catalysed by phosphoenolpyruvate carboxykinase (GTP): CKJ54_23275.
Oxaloacetate => Phosphoenolpyruvate. ITP + Oxaloacetate <=> IDP + Phosphoenolpyruvate + CO2 (R00726, EC 4.1.1.32). Catalysed by phosphoenolpyruvate carboxykinase (GTP): CKJ54_23275.
Pyruvate => Oxaloacetate. ATP + Pyruvate + HCO3- <=> ADP + Orthophosphate + Oxaloacetate (R00344, EC 6.4.1.1). Catalysed by pyruvate carboxylase: CKJ54_01425.

## Modules complete in this genome
Citrate cycle, first carbon oxidation, oxaloacetate => 2-oxoglutarate (M00010)
Citrate cycle, second carbon oxidation, 2-oxoglutarate => oxaloacetate (M00011)
Gluconeogenesis, oxaloacetate => fructose-6P (M00003)
Citrate cycle (TCA cycle, Krebs cycle) (M00009)
Pyruvate oxidation, pyruvate => acetyl-CoA (M00307)
Methylcitrate cycle (M00982)
